Organism: Halobacteroides halobius DSM 5150. Proteins placed by automatic annotation (unreviewed entries).

Member: tRNA-guanosine(34) preQ1 transglycosylase (EC 2.4.2.29). Genes: tgt (Halha_1857, L0KB56)
  7-aminomethyl-7-carbaguanine + guanosine(34) in tRNA = 7-aminomethyl-7-carbaguanosine(34) in tRNA + guanine [RHEA:24104]
Member: S-adenosylmethionine:tRNA ribosyltransferase-isomerase (EC 2.4.99.17). Genes: queA (Halha_1858, L0K9T1)
  7-aminomethyl-7-carbaguanosine(34) in tRNA + S-adenosyl-L-methionine = epoxyqueuosine(34) in tRNA + adenine + L-methionine + 2 H(+) [RHEA:32155]

Pathway: tRNA-queuosine biosynthesis (trna modification) in Halobacteroides halobius DSM 5150.
